Phosphatidylglycerol biosynthesis in Kwoniella heveanensis BCC8398

Class: Phospholipid metabolism. Proteins placed by automatic annotation (unreviewed entries).

Sub-pathway: phosphatidylglycerol from CDP-diacylglycerol
Step 1 of 2: CDP-diacylglycerol--glycerol-3-phosphate 1-phosphatidyltransferase (EC 2.7.8.5). Genes: I316_05407 (A0A1B9GNY7)
  a CDP-1,2-diacyl-sn-glycerol + sn-glycerol 3-phosphate = a 1,2-diacyl-sn-glycero-3-phospho-(1'-sn-glycero-3'-phosphate) + CMP + H(+) [RHEA:12593]
